Pathway: Nucleotide excision repair - Rhodococcus pseudokoreensis
KEGG pathway rpsk03420
Organism: Rhodococcus pseudokoreensis (Prokaryotes > Bacteria > Actinomycetota > Rhodococcus)
Derived from the reference map by orthology, which does not show that the pathway is active here.
Class: Genetic Information Processing > Replication and repair

[Genes]
* mfd (JWS13_12925): transcription-repair coupling factor [K03723; EC 5.6.2.4]
* uvrA (JWS13_41380): excinuclease ABC subunit UvrA [K03701]
* uvrA (JWS13_42520): excinuclease ABC subunit UvrA [K03701]
* uvrB (JWS13_41345): excinuclease ABC subunit B [K03702]
* uvrC (JWS13_06645): excinuclease ABC subunit UvrC [K03703]
* JWS13_09250: ATP-dependent DNA helicase UvrD2 [K03657; EC 5.6.2.4]
* JWS13_09275: ATP-dependent helicase [K03657; EC 5.6.2.4]
* pcrA (JWS13_13730): DNA helicase PcrA [K03657; EC 5.6.2.4]
* polA (JWS13_41275): DNA polymerase I [K02335; EC 2.7.7.7]
* ligA (JWS13_08835): NAD-dependent DNA ligase LigA [K01972; EC 6.5.1.2]
* JWS13_17240: DEAD/DEAH box helicase [K10843; EC 5.6.2.4]
